Organism: Marchantia polymorpha
Source: MapMan bin assignment (PLAZA 5.0)

Genes assigned to this bin (1):
- Mapoly0001s0052

MapMan bin: RNA processing > RNA surveillance > exosome complex > associated co-factor activities > SUPERKILLER (SKI) regulation complex > component SKI8/VIP3
Identifier: 16.4.1.2.6.3
Parent bin: RNA processing > RNA surveillance > exosome complex > associated co-factor activities > SUPERKILLER (SKI) regulation complex
